One subsystem of Aeromonas_bestiarum_S23_bc23__testmultiplegenomes_RAST_fbamodel_SEED_model (TheMEMOLab/SalmonMicrobialGenomeAtlas_SMGA), a genome-scale metabolic model of Aeromonas bestiarum: 8 reactions and 11 genes.
The model file names no subsystems; reactions are grouped by the subsystem or pathway that their identifiers have in BiGG, VMH, KEGG or MetaCyc, so a group may be only a fragment of its pathway.

- Malonyl-acyl-carrierprotein- + Malonyl-acp-methyl-ester <-> CO2 + ACP + 3-Ketoglutaryl-ACP-methyl-ester in the cytosol_0. 3 oxo glutaryl acp methyl ester synthase, encoded by Aeromonas_bestiarum_S23_bc23__testmultiplegenomes.RAST.CDS.1155 or Aeromonas_bestiarum_S23_bc23__testmultiplegenomes.RAST.CDS.146 or Aeromonas_bestiarum_S23_bc23__testmultiplegenomes.RAST.CDS.1416 or Aeromonas_bestiarum_S23_bc23__testmultiplegenomes.RAST.CDS.143 or Aeromonas_bestiarum_S23_bc23__testmultiplegenomes.RAST.CDS.129.
- NADPH + H+ + 3-Ketoglutaryl-ACP-methyl-ester <-> NADP + 3-Hydroxyglutaryl-ACP-methyl-ester in the cytosol_0. 3-oxo-glutaryl-[acp] methyl ester reductase (EC 1.1.1.100), encoded by Aeromonas_bestiarum_S23_bc23__testmultiplegenomes.RAST.CDS.145 or Aeromonas_bestiarum_S23_bc23__testmultiplegenomes.RAST.CDS.1418.
- 3-Hydroxyglutaryl-ACP-methyl-ester -> H2O + Enoylglutaryl-ACP-methyl-esters in the cytosol_0. RXN-11477 (EC 4.2.1.59), encoded by Aeromonas_bestiarum_S23_bc23__testmultiplegenomes.RAST.CDS.2484.
- NADPH + H+ + Enoylglutaryl-ACP-methyl-esters <-> NADP + Glutaryl-ACP-methyl-esters in the cytosol_0. RXN-11478 (EC 1.3.1.10), encoded by Aeromonas_bestiarum_S23_bc23__testmultiplegenomes.RAST.CDS.3628 or Aeromonas_bestiarum_S23_bc23__testmultiplegenomes.RAST.CDS.968.
- Malonyl-acyl-carrierprotein- + Glutaryl-ACP-methyl-esters -> CO2 + ACP + 3-Ketopimeloyl-ACP-methyl-esters in the cytosol_0. RXN-11479 (EC 2.3.1.41), encoded by Aeromonas_bestiarum_S23_bc23__testmultiplegenomes.RAST.CDS.1155 or Aeromonas_bestiarum_S23_bc23__testmultiplegenomes.RAST.CDS.143 or Aeromonas_bestiarum_S23_bc23__testmultiplegenomes.RAST.CDS.129 or Aeromonas_bestiarum_S23_bc23__testmultiplegenomes.RAST.CDS.146.
- NADPH + H+ + 3-Ketopimeloyl-ACP-methyl-esters <-> NADP + 3-hydroxypimeloyl-ACP-methyl-esters in the cytosol_0. 3-oxo-pimeloyl-[acp] methyl ester reductase (EC 1.1.1.100), encoded by Aeromonas_bestiarum_S23_bc23__testmultiplegenomes.RAST.CDS.145 or Aeromonas_bestiarum_S23_bc23__testmultiplegenomes.RAST.CDS.1418.
- 3-hydroxypimeloyl-ACP-methyl-esters -> H2O + Enoylpimeloyl-ACP-methyl-esters in the cytosol_0. RXN-11481 (EC 4.2.1.59), encoded by Aeromonas_bestiarum_S23_bc23__testmultiplegenomes.RAST.CDS.2484.
- 2 S-Adenosyl-L-methionine + L-Cysteine + Dethiobiotin -> L-Alanine + 2 L-Methionine + BIOT + 2 5'-Deoxyadenosine in the cytosol_0. biotin synthase (EC 2.8.1.6), encoded by Aeromonas_bestiarum_S23_bc23__testmultiplegenomes.RAST.CDS.2114.

Subsystem: biotin biosynthesis I